EMBL GEMs Oceanococcus atlanticus 22II S10r2: Cofactor and Prosthetic Group Biosynthesis
Organism: Oceanococcus atlanticus 22II S10r2
131 reactions and 119 genes.
The model file names no subsystems; reactions are grouped by the subsystem or pathway that their identifiers have in BiGG, VMH, KEGG or MetaCyc, so a group may be only a fragment of its pathway.

reaction | equation | compartment | EC | gene rule | PMID
4-amino-4-deoxychorismate synthase | Chorismate + L-Glutamine => 4-amino-4-deoxychorismate + L-Glutamate | cytosol | 2.6.1.85 | - | -
4-aminobenzoate synthase | 4-amino-4-deoxychorismate => 4-Aminobenzoate + H+ + Pyruvate | cytosol | 4.1.3.38 | WP_083562468.1 or WP_083562469.1 | -
Dihydropteroate synthase | 4-Aminobenzoate + 6-hydroxymethyl-dihydropterin pyrophosphate => Dihydropteroate + Diphosphate | cytosol | 2.5.1.15 | WP_083559108.1 | -
Dihydrofolate synthase | ATP + Dihydropteroate + L-Glutamate => ADP + 7,8-Dihydrofolate + H+ + Phosphate | cytosol | 6.3.2.17 | WP_083562056.1 | -
Dihydrofolate reductase | 7,8-Dihydrofolate + H+ + Nicotinamide adenine dinucleotide phosphate - reduced <=> Nicotinamide adenine dinucleotide phosphate + 5,6,7,8-Tetrahydrofolate | cytosol | 1.5.1.3 | WP_083561314.1 | -
1-deoxy-D-xylulose 5-phosphate synthase | Glyceraldehyde 3-phosphate + H+ + Pyruvate => CO2 + 1-deoxy-D-xylulose 5-phosphate | cytosol | 2.2.1.7 | WP_083559042.1 | -
1-deoxy-D-xylulose reductoisomerase | 1-deoxy-D-xylulose 5-phosphate + H+ + Nicotinamide adenine dinucleotide phosphate - reduced => 2-C-methyl-D-erythritol 4-phosphate + Nicotinamide adenine dinucleotide phosphate | cytosol | 1.1.1.267 | WP_083561240.1 | -
2-C-methyl-D-erythritol 4-phosphate cytidylyltransferase | 2-C-methyl-D-erythritol 4-phosphate + CTP + H+ => 4-(cytidine 5'-diphospho)-2-C-methyl-D-erythritol + Diphosphate | cytosol | 2.7.7.60 | WP_083561226.1 | -
4-(cytidine 5'-diphospho)-2-C-methyl-D-erythritol kinase | 4-(cytidine 5'-diphospho)-2-C-methyl-D-erythritol + ATP => 2-phospho-4-(cytidine 5'-diphospho)-2-C-methyl-D-erythritol + ADP + H+ | cytosol | 2.7.1.148 | WP_083563526.1 | -
2-C-methyl-D-erythritol 2,4-cyclodiphosphate synthase | 2-phospho-4-(cytidine 5'-diphospho)-2-C-methyl-D-erythritol => 2-C-methyl-D-erythritol 2,4-cyclodiphosphate + CMP | cytosol | 4.6.1.12 | WP_083561225.1 | -
2C-methyl-D-erythritol 2,4 cyclodiphosphate dehydratase | 2-C-methyl-D-erythritol 2,4-cyclodiphosphate + Nicotinamide adenine dinucleotide - reduced => 1-hydroxy-2-methyl-2-(E)-butenyl 4-diphosphate + H2O + Nicotinamide adenine dinucleotide | cytosol | - | WP_083558974.1 | -
1-hydroxy-2-methyl-2-(E)-butenyl 4-diphosphate reductase (dmpp) | H+ + 1-hydroxy-2-methyl-2-(E)-butenyl 4-diphosphate + Nicotinamide adenine dinucleotide - reduced => Dimethylallyl diphosphate + H2O + Nicotinamide adenine dinucleotide | cytosol | 1.17.1.2 | WP_083558933.1 or WP_083559438.1 | -
Dimethylallyltranstransferase | Dimethylallyl diphosphate + Isopentenyl diphosphate => Geranyl diphosphate + Diphosphate | cytosol | 2.5.1.1 | WP_083559041.1 | -
Geranyltranstransferase | Geranyl diphosphate + Isopentenyl diphosphate => Farnesyl diphosphate + Diphosphate | cytosol | 2.5.1.10 | WP_083559041.1 | -
Heme O synthase | Farnesyl diphosphate + H2O + Protoheme => Heme O + Diphosphate | cytosol | 2.5.1.- | WP_083563278.1 | -
Octaprenyl pyrophosphate synthase | Farnesyl diphosphate + 5 Isopentenyl diphosphate => All-trans-Octaprenyl diphosphate + 5 Diphosphate | cytosol | 2.5.1.90 | WP_083559447.1 | -
1,4-dihydroxy-2-naphthoate octaprenyltransferase | 1,4-Dihydroxy-2-naphthoate + All-trans-Octaprenyl diphosphate => 2-Demethylmenaquinone 8 + CO2 + H+ + Diphosphate | cytosol | - | - | -
S-adenosylmethione:2-demethylmenaquinone methyltransferase | 2-Demethylmenaquinone 8 + S-Adenosyl-L-methionine => S-Adenosyl-L-homocysteine + H+ + Menaquinone 8 | cytosol | - | WP_083562126.1 or WP_083563050.1 | -
L-aspartate oxidase | L-Aspartate + Menaquinone 8 => H+ + Iminoaspartate + Menaquinol 8 | cytosol | - | WP_083561783.1 | -
Quinolinate synthase | Dihydroxyacetone phosphate + Iminoaspartate => 2 H2O + Phosphate + Quinolinate | cytosol | 2.5.1.72 | WP_083562583.1 | -
Nicotinate-nucleotide diphosphorylase (carboxylating) | 2 H+ + 5-Phospho-alpha-D-ribose 1-diphosphate + Quinolinate => CO2 + Nicotinate D-ribonucleotide + Diphosphate | cytosol | 2.4.2.19 | WP_083560960.1 | -
Hydroxybenzoate octaprenyltransferase | 4-Hydroxybenzoate + All-trans-Octaprenyl diphosphate => 3-Octaprenyl-4-hydroxybenzoate + Diphosphate | cytosol | 2.5.1.39 | WP_083563251.1 | -
Octaprenyl-hydroxybenzoate decarboxylase | 3-Octaprenyl-4-hydroxybenzoate + H+ => 2-Octaprenylphenol + CO2 | cytosol | 4.1.1.98 | - | -
2-Octaprenylphenol hydroxylase | 2-Octaprenylphenol + 0.5 O2 => 2-Octaprenyl-6-hydroxyphenol | cytosol | - | WP_083563055.1 | -
Undecaprenyl diphosphate synthase | Farnesyl diphosphate + 8 Isopentenyl diphosphate => 8 Diphosphate + Undecaprenyl diphosphate | cytosol | 2.5.1, 2.5.1.31, 2.5.1. | WP_083561242.1 | -
1-hydroxy-2-methyl-2-(E)-butenyl 4-diphosphate reductase (ipdp) | H+ + 1-hydroxy-2-methyl-2-(E)-butenyl 4-diphosphate + Nicotinamide adenine dinucleotide - reduced => H2O + Isopentenyl diphosphate + Nicotinamide adenine dinucleotide | cytosol | 1.17.1.2 | WP_083558933.1 or WP_083559438.1 | -
Pyridoxine 5'-phosphate synthase | 1-deoxy-D-xylulose 5-phosphate + Nicotinamide adenine dinucleotide + O-Phospho-4-hydroxy-L-threonine => CO2 + H+ + 2 H2O + Nicotinamide adenine dinucleotide - reduced + Pyridoxine 5'-phosphate + Phosphate | cytosol | - | WP_083561179.1 and WP_083561742.1 | -
Pyridoxine 5'-phosphate oxidase | O2 + Pyridoxine 5'-phosphate => Hydrogen peroxide + Pyridoxal 5'-phosphate | cytosol | 1.4.3.5 | WP_083559431.1 | -
D-alanine transaminase | D-Alanine + Pyridoxal 5'-phosphate => Pyridoxamine 5'-phosphate + Pyruvate | cytosol | - | WP_083562916.1 | -
Pyridoxamine 5'-phosphate oxidase | H2O + O2 + Pyridoxamine 5'-phosphate => Hydrogen peroxide + Ammonium + Pyridoxal 5'-phosphate | cytosol | 1.4.3.5 | WP_083559431.1 | -
Alanine transaminase | L-Alanine + Pyridoxal 5'-phosphate => Pyridoxamine 5'-phosphate + Pyruvate | cytosol | - | WP_083562916.1 | -
Thiazole phosphate synthesis | ATP + L-Cysteine + 1-deoxy-D-xylulose 5-phosphate + L-Tyrosine => 4-Methyl-5-(2-phosphoethyl)-thiazole + L-Alanine + AMP + CO2 + H+ + H2O + Diphosphate + 4-Hydroxy-benzyl alcohol | cytosol | - | WP_083562568.1 | -
Thiamine-phosphate diphosphorylase | 2-Methyl-4-amino-5-hydroxymethylpyrimidine diphosphate + 4-Methyl-5-(2-phosphoethyl)-thiazole + H+ => Diphosphate + Thiamin monophosphate | cytosol | 2.5.1.3 | WP_083561759.1 | -
Thiamine-phosphate kinase | ATP + Thiamin monophosphate => ADP + Thiamine diphosphate | cytosol | 2.7.4.16 | WP_083562568.1 | -
Thiazole phosphate synthesis | ATP + Dehydroglycine + 1-deoxy-D-xylulose 5-phosphate + H+ + IscS with bound sulfur + Nicotinamide adenine dinucleotide phosphate - reduced => 4-Methyl-5-(2-phosphoethyl)-thiazole + AMP + CO2 + 2 H2O + IscS sulfur acceptor protein + Nicotinamide adenine dinucleotide phosphate + Diphosphate | cytosol | - | - | -
ISC Cysteine desulfuration | L-Cysteine + IscS sulfur acceptor protein => L-Alanine + IscS with bound sulfur | cytosol | - | WP_083558981.1 or WP_083558982.1 | -
ISC [2Fe-2S] regeneration | [2Fe-1S] desulfurated iron-sulfur cluster + IscS with bound sulfur + IscU scaffold protein => 4 H+ + IscS sulfur acceptor protein + IscU with bound [2Fe-2S] cluster | cytosol | - | WP_083558980.1 and WP_083558981.1 | -
ISC [2Fe-2S] Transfer | 4 H+ + IscU with bound [2Fe-2S] cluster => [2Fe-2S] iron-sulfur cluster + IscU scaffold protein | cytosol | - | WP_083558979.1 and WP_083558980.1 | -
Biotin synthase | [2Fe-2S] iron-sulfur cluster + S-Adenosyl-L-methionine + Dethiobiotin => [2Fe-1S] desulfurated iron-sulfur cluster + Biotin + 5'-Deoxyadenosine + H+ + L-Methionine | cytosol | - | WP_083563257.1 | -
SUF [2Fe-2S] regeneration | [2Fe-1S] desulfurated iron-sulfur cluster + ATP + H2O + SufBCD scaffold complex + SufSE with bound sulfur => ADP + 5 H+ + Phosphate + SufBCD with bound [2Fe-2S] cluster + SufSE sulfur acceptor complex | cytosol | - | WP_083559031.1 and WP_083559032.1 and WP_083559033.1 and WP_083559034.1 and WP_083561004.1 | -
SUF [2Fe-2S] Synthesis II | ATP + Flavin adenine dinucleotide reduced + 2 Fe2+ + H2O + SufBCD with bound [2Fe-2S] cluster + 2 SufSE with bound sulfur => ADP + Flavin adenine dinucleotide oxidized + 7 H+ + Phosphate + SufBCD with two bound [2Fe-2S] clusters + 2 SufSE sulfur acceptor complex | cytosol | - | - | -
SUF [4Fe-4S] Reduction | Flavin adenine dinucleotide reduced + 2 H+ + SufBCD with two bound [2Fe-2S] clusters => Flavin adenine dinucleotide oxidized + SufBCD with bound [4Fe-4S] cluster | cytosol | - | WP_083559031.1 and WP_083559032.1 and WP_083559033.1 | -
SUF [4Fe-4S] Transfer | 4 H+ + SufBCD with bound [4Fe-4S] cluster => [4Fe-4S] iron-sulfur cluster + SufBCD scaffold complex | cytosol | - | WP_083558979.1 and WP_083559031.1 and WP_083559032.1 and WP_083559033.1 | -
Lipoate synthase | [4Fe-4S] iron-sulfur cluster + 2 S-Adenosyl-L-methionine + H+ + Nicotinamide adenine dinucleotide + Octanoate (protein bound) => [2Fe-2S] iron-sulfur cluster + 2 5'-Deoxyadenosine + 2 Fe2+ + Lipoate (protein bound) + 2 L-Methionine + Nicotinamide adenine dinucleotide - reduced | cytosol | - | WP_083562232.1 | -
5'-deoxyadenosine nuclosidase | 5'-Deoxyadenosine + H2O => 5'-deoxyribose + Adenine | cytosol | - | - | -
Ferrochelatase | Fe2+ + Protoporphyrin => 2 H+ + Protoheme | cytosol | 4.99.1.1 | WP_083561657.1 | -
Sirohydrochlorin ferrochelatase | Fe2+ + Sirohydrochlorin => 3 H+ + Siroheme | cytosol | 4.99.1.4 | WP_083559044.1 | -
SUF Cysteine desulfuration | L-Cysteine + SufSE sulfur acceptor complex => L-Alanine + SufSE with bound sulfur | cytosol | - | WP_083559034.1 and WP_083561004.1 | -
SUF [2Fe-2S] Transfer | 4 H+ + SufBCD with bound [2Fe-2S] cluster => [2Fe-2S] iron-sulfur cluster + SufBCD scaffold complex | cytosol | - | WP_083558979.1 and WP_083559031.1 and WP_083559032.1 and WP_083559033.1 | -
Biotin synthase | Dethiobiotin + 2 Sulfur <=> Biotin + Hydrogen sulfide | cytosol | 2.8.1.6 | - | -
MoaD sulfuration (nadh, assumed) | IscS with bound sulfur + MoaD Protein with bound AMP + Nicotinamide adenine dinucleotide - reduced => AMP + IscS sulfur acceptor protein + MoaD Protein with thiocarboxylate + Nicotinamide adenine dinucleotide | cytosol | - | - | -
Molybdopterin synthase | Cyclic pyranopterin monophosphate + Cu2+ + 2 MoaD Protein with thiocarboxylate => 5 H+ + 2 MoaD Protein with carboxylate + Molybdopterin | cytosol | - | - | -
Molybdopterin synthase sulfurylase | ATP + H+ + MoaD Protein with carboxylate => MoaD Protein with bound AMP + Diphosphate | cytosol | - | WP_083563502.1 | -
Molybdopterin adenylyltransferase | ATP + H+ + Molybdopterin => Adenylated molybdopterin + Diphosphate | cytosol | 2.7.7.75 | WP_083560732.1 | -
Bis-molybdenum cofactor synthase | Molybdenum cofactor + Adenylated molybdopterin => AMP + Bis-molybdenum cofactor + Cu2+ | cytosol | - | WP_083559062.1 | -
Bis-molybdopterin guanine dinucleotide synthase (single GDP) | Bis-molybdenum cofactor + GTP + H+ => Bis-molybdopterin mono-guanine dinucleotide + Diphosphate | cytosol | - | WP_083559047.1 | -
Bis-molybdopterin guanine dinucleotide synthase | Bis-molybdopterin mono-guanine dinucleotide + GTP + H+ => Bis-molybdopterin guanine dinucleotide + Diphosphate | cytosol | - | WP_083559047.1 | -
Molybdenum cofactor synthase | 2 H+ + Molybdate + Adenylated molybdopterin => AMP + Cu2+ + H2O + Molybdenum cofactor | cytosol | - | WP_083559062.1 | -
Gamma-glutamylcysteine synthetase | ATP + L-Cysteine + L-Glutamate => ADP + Gamma-L-Glutamyl-L-cysteine + H+ + Phosphate | cytosol | 6.3.2.2 | WP_083561640.1 | -
Glutathione synthetase | ATP + Gamma-L-Glutamyl-L-cysteine + Glycine => ADP + Reduced glutathione + H+ + Phosphate | cytosol | 6.3.2.3 | WP_083561726.1 | -
Formaldehyde glutathione ligase (spontaneous) | Formaldehyde + Reduced glutathione <=> Hydroxymethylglutathione | cytosol | 4.4.1.22 | none (spontaneous) | -
Formaldehyde dehydrogenase | Hydroxymethylglutathione + Nicotinamide adenine dinucleotide <=> S-Formylglutathione + H+ + Nicotinamide adenine dinucleotide - reduced | cytosol | 1.1.1, 1.1.1.284 | WP_083562878.1 | -
S-Formylglutathione hydralase | S-Formylglutathione + H2O => Formate + Reduced glutathione + H+ | cytosol | 3.1.2.12 | WP_083562875.1 | -
Glutathione oxidoreductase | Oxidized glutathione + H+ + Nicotinamide adenine dinucleotide phosphate - reduced <=> 2 Reduced glutathione + Nicotinamide adenine dinucleotide phosphate | cytosol | 1.8.1.7 | WP_083563030.1 | -
Glutamyl-tRNA synthetase | ATP + L-Glutamate + TRNA (Glu) => AMP + L-Glutamyl-tRNA(Glu) + Diphosphate | cytosol | 6.1.1.24 | WP_083559211.1 or WP_083560942.1 | -
Glutamyl-tRNA reductase | L-Glutamyl-tRNA(Glu) + H+ + Nicotinamide adenine dinucleotide phosphate - reduced => L-Glutamate 1-semialdehyde + Nicotinamide adenine dinucleotide phosphate + TRNA (Glu) | cytosol | 1.2.1.70 | WP_083563505.1 | -
Glutamate-1-semialdehyde aminotransferase | L-Glutamate 1-semialdehyde <=> 5-Amino-4-oxopentanoate | cytosol | 5.4.3.8 | WP_083561760.1 or WP_083562731.1 | -
Porphobilinogen synthase | 2 5-Amino-4-oxopentanoate => H+ + 2 H2O + Porphobilinogen | cytosol | 4.2.1.24 | WP_083560442.1 | -
Hydroxymethylbilane synthase | H2O + 4 Porphobilinogen => Hydroxymethylbilane + 4 Ammonium | cytosol | 4.3.1.8 | WP_083560840.1 | -
Uroporphyrinogen-III synthase | Hydroxymethylbilane => H2O + Uroporphyrinogen III | cytosol | 4.2.1.75 | WP_083560538.1 or WP_083560838.1 | -
Uroporphyrinogen methyltransferase | 2 S-Adenosyl-L-methionine + Uroporphyrinogen III => 2 S-Adenosyl-L-homocysteine + Dihydrosirohydrochlorin + H+ | cytosol | 2.1.1.107 | WP_083559044.1 or WP_083560836.1 | -
Sirohydrochlorin dehydrogenase (NAD) | Dihydrosirohydrochlorin + Nicotinamide adenine dinucleotide => H+ + Nicotinamide adenine dinucleotide - reduced + Sirohydrochlorin | cytosol | 1.3.1.76 | WP_083559044.1 | -
Uroporphyrinogen decarboxylase (uroporphyrinogen III) | 4 H+ + Uroporphyrinogen III => 4 CO2 + Coproporphyrinogen III | cytosol | 4.1.1.37 | WP_083563292.1 | -
Coproporphyrinogen oxidase (O2 required) | Coproporphyrinogen III + 2 H+ + O2 => 2 CO2 + 2 H2O + Protoporphyrinogen IX | cytosol | 1.3.3.3 | WP_083563133.1 | -
Protoporphyrinogen oxidase (aerobic) | 1.5 O2 + Protoporphyrinogen IX => 3 H2O + Protoporphyrin | cytosol | 1.3.3.4 | WP_083563439.1 or WP_083563503.1 | -
Oxygen Independent coproporphyrinogen-III oxidase | 2 S-Adenosyl-L-methionine + Coproporphyrinogen III => 2 CO2 + 2 5'-Deoxyadenosine + 2 L-Methionine + Protoporphyrinogen IX | cytosol | 1.3.99.22 | WP_083561332.1 or WP_083563296.1 | -
O-Phospho-4-hydroxy-L-threonine:2-oxoglutarate aminotransferase | L-Glutamate + 2-Oxo-3-hydroxy-4-phosphobutanoate <=> 2-Oxoglutarate + O-Phospho-4-hydroxy-L-threonine | cytosol | 2.6.1.52 | WP_083558940.1 | -
4-Hydroxy-L-threonine synthase | H2O + O-Phospho-4-hydroxy-L-threonine => 4-Hydroxy-L-threonine + Phosphate | cytosol | 4.2.3.1 | WP_083561217.1 | -
S-adenosylmethione:2-demthylmenaquinole methyltransferase (menaquinone 8) | 2-Demethylmenaquinol 8 + S-Adenosyl-L-methionine => S-Adenosyl-L-homocysteine + H+ + Menaquinol 8 | cytosol | 2.1.1.163 | WP_083560959.1 or WP_083563050.1 | -
4-amino-2-methyl-5-phosphomethylpyrimidine synthetase | 5-amino-1-(5-phospho-D-ribosyl)imidazole + H2O => 4-Amino-2-methyl-5-phosphomethylpyrimidine + 2 Formate + 4 H+ | cytosol | - | WP_083560028.1 | -
Phosphomethylpyrimidine kinase | 4-Amino-2-methyl-5-phosphomethylpyrimidine + ATP => 2-Methyl-4-amino-5-hydroxymethylpyrimidine diphosphate + ADP | cytosol | 2.7.4.7 | WP_083561758.1 or WP_083561759.1 | -
4-amino-2-methyl-5-phosphomethylpyrimidine synthetase | 5-amino-1-(5-phospho-D-ribosyl)imidazole + H2O + Nicotinamide adenine dinucleotide => 4-Amino-2-methyl-5-phosphomethylpyrimidine + 2 Formate + 3 H+ + Nicotinamide adenine dinucleotide - reduced | cytosol | - | WP_083560028.1 | -
Aspartate 1-decarboxylase | L-Aspartate + H+ => Beta-Alanine + CO2 | cytosol | 4.1.1.15 | WP_083559514.1 | -
Pantothenate synthase | Beta-Alanine + ATP + (R)-Pantoate => AMP + H+ + (R)-Pantothenate + Diphosphate | cytosol | 6.3.2.1 | WP_083560992.1 | -
Pantothenate kinase | ATP + (R)-Pantothenate => D-4'-Phosphopantothenate + ADP + H+ | cytosol | 2.7.1.33 | WP_083559644.1 | -
Phosphopantothenate-cysteine ligase | D-4'-Phosphopantothenate + CTP + L-Cysteine => N-((R)-4-Phosphopantothenoyl)-L-cysteine + CMP + H+ + Diphosphate | cytosol | 6.3.2.5 | WP_083563387.1 | -
Phosphopantothenoylcysteine decarboxylase | N-((R)-4-Phosphopantothenoyl)-L-cysteine + H+ => CO2 + Pantetheine 4'-phosphate | cytosol | 4.1.1.36 | WP_083563387.1 | -
Pantetheine-phosphate adenylyltransferase | ATP + H+ + Pantetheine 4'-phosphate => Dephospho-CoA + Diphosphate | cytosol | 2.7.7.3 | WP_083563369.1 | -
Dephospho-CoA kinase | ATP + Dephospho-CoA => ADP + Coenzyme A + H+ | cytosol | 2.7.1.24 | WP_083560146.1 | -
L-aspartate oxidase | L-Aspartate + Ubiquinone-8 => H+ + Iminoaspartate + Ubiquinol-8 | cytosol | - | WP_083561783.1 | -
L-aspartate oxidase | L-Aspartate + Fumarate => H+ + Iminoaspartate + Succinate | cytosol | 1.5.99 | WP_083561783.1 | -
L-aspartate oxidase | L-Aspartate + O2 => H+ + Hydrogen peroxide + Iminoaspartate | cytosol | 1.4.3.16 | WP_083561783.1 | -
Biotin synthase (ala-L producing) | L-Cysteine + Dethiobiotin => L-Alanine + Biotin + 2 H+ | cytosol | - | WP_083563257.1 | -
Biotin synthase | S-Adenosyl-L-methionine + Dethiobiotin + Sulfur => Biotin + 5'-Deoxyadenosine + H+ + L-Methionine | cytosol | 2.8.1.6 | WP_083563257.1 | -
Cyclic pyranopterin monophosphate synthase | GTP + H2O => Cyclic pyranopterin monophosphate + Diphosphate | cytosol | 4.1.99.18 | (WP_083559048.1 and WP_083562936.1) or (WP_083562751.1 and WP_083562936.1) | -
3,4-Dihydroxy-2-butanone-4-phosphate synthase | D-Ribulose 5-phosphate => 3,4-dihydroxy-2-butanone 4-phosphate + Formate + H+ | cytosol | 4.1.99.12 | WP_083562372.1 or WP_083562573.1 | -
Riboflavin synthase | 4-(1-D-Ribitylamino)-5-aminouracil + 3,4-dihydroxy-2-butanone 4-phosphate => 6,7-Dimethyl-8-(1-D-ribityl)lumazine + 2 H2O + Phosphate | cytosol | 2.5.1.78 | WP_083562572.1 | -
Riboflavin synthase | 2 6,7-Dimethyl-8-(1-D-ribityl)lumazine => 4-(1-D-Ribitylamino)-5-aminouracil + Riboflavin | cytosol | 2.5.1.9 | WP_083562572.1 or WP_083562575.1 | -
Riboflavin kinase | ATP + Riboflavin => ADP + FMN + H+ | cytosol | 2.7.1.26 | WP_083559440.1 | -
FMN adenylyltransferase | ATP + FMN + H+ => Flavin adenine dinucleotide oxidized + Diphosphate | cytosol | 2.7.7.2 | WP_083559440.1 | -
FMN reductase | FMN + H+ + Nicotinamide adenine dinucleotide - reduced => Reduced FMN + Nicotinamide adenine dinucleotide | cytosol | 1.5.1.42 | WP_083561289.1 | -
Erythrose 4-phosphate dehydrogenase | D-Erythrose 4-phosphate + H2O + Nicotinamide adenine dinucleotide <=> 4-Phospho-D-erythronate + 2 H+ + Nicotinamide adenine dinucleotide - reduced | cytosol | 1.2.1.72 | WP_083563324.1 | -
Erythronate 4-phosphate (4per) dehydrogenase | 4-Phospho-D-erythronate + Nicotinamide adenine dinucleotide <=> H+ + Nicotinamide adenine dinucleotide - reduced + 2-Oxo-3-hydroxy-4-phosphobutanoate | cytosol | 1.1.1.290 | - | -
FAD reductase | Flavin adenine dinucleotide oxidized + H+ + Nicotinamide adenine dinucleotide - reduced => Flavin adenine dinucleotide reduced + Nicotinamide adenine dinucleotide | cytosol | 1.5.1.45 | WP_083559145.1 | -
GDP diphosphokinase | ATP + GDP => AMP + H+ + Guanosine 3',5'-bis(diphosphate) | cytosol | 2.7.6.5 | WP_083563245.1 | -
Guanosine-3',5'-bis(diphosphate) 3'-diphosphatase | H2O + Guanosine 3',5'-bis(diphosphate) => GDP + Diphosphate | cytosol | 3.1.7.2 | WP_083562421.1 or WP_083563245.1 | -
Glutathione hydralase (periplasmic) | Reduced glutathione + H2O => Cys-Gly + L-Glutamate | periplasm | 3.4.19, 3.4.19.13 | WP_083563370.1 | -
GTP cyclohydrolase I | GTP + H2O => 2-Amino-4-hydroxy-6-(erythro-1,2,3-trihydroxypropyl)dihydropteridine triphosphate + Formate + H+ | cytosol | 3.5.4.16 | WP_083558961.1 or WP_083559804.1 or WP_083561787.1 or WP_083563158.1 | -
Dihydroneopterin triphosphate pyrophosphatase | 2-Amino-4-hydroxy-6-(erythro-1,2,3-trihydroxypropyl)dihydropteridine triphosphate + H2O => Dihydroneopterin monophosphate + H+ + Diphosphate | cytosol | 3.6.1.67 | WP_083560150.1 or WP_083561326.1 or WP_083563334.1 or WP_083563436.1 | -
Dihydroneopterin monophosphate dephosphorylase | Dihydroneopterin monophosphate + H2O => Dihydroneopterin + Phosphate | cytosol | 3.6.1.- | WP_083561326.1 or WP_083563334.1 or WP_083563427.1 or WP_083563436.1 | -
Dihydroneopterin aldolase reversible | Dihydroneopterin <=> 6-hydroxymethyl dihydropterin + Glycolaldehyde | cytosol | 4.1.2.25 | WP_083563128.1 | -
6-hydroxymethyl-dihydropterin pyrophosphokinase | 6-hydroxymethyl dihydropterin + ATP => 6-hydroxymethyl-dihydropterin pyrophosphate + AMP + H+ | cytosol | 2.7.6.3 | WP_083560993.1 | -
GTP cyclohydrolase II (25drapp) | GTP + 3 H2O => 2,5-Diamino-6-(ribosylamino)-4-(3H)-pyrimidinone 5'-phosphate + Formate + 2 H+ + Diphosphate | cytosol | 3.5.4.25 | WP_083562372.1 | -
Diaminohydroxyphosphoribosylaminopryrimidine deaminase (25drapp) | 2,5-Diamino-6-(ribosylamino)-4-(3H)-pyrimidinone 5'-phosphate + H+ + H2O => 5-Amino-6-(5'-phosphoribosylamino)uracil + Ammonium | cytosol | 3.5.4.26 | WP_083562577.1 | -
5-amino-6-(5-phosphoribosylamino)uracil reductase | 5-Amino-6-(5'-phosphoribosylamino)uracil + H+ + Nicotinamide adenine dinucleotide phosphate - reduced => 5-Amino-6-(5'-phosphoribitylamino)uracil + Nicotinamide adenine dinucleotide phosphate | cytosol | 1.1.1.193 | WP_083562577.1 | -
Pyrimidine phosphatase | 5-Amino-6-(5'-phosphoribitylamino)uracil + H2O => 4-(1-D-Ribitylamino)-5-aminouracil + Phosphate | cytosol | 3.1.3.- | - | -
GTP diphosphokinase | ATP + GTP => AMP + Guanosine 3'-diphosphate 5'-triphosphate + H+ | cytosol | 2.7.6.5 | - | -
Guanosine 3'-diphosphate 5'-triphosphate 3'-diphosphatase | Guanosine 3'-diphosphate 5'-triphosphate + H2O => GTP + Diphosphate | cytosol | 3.1.7.2 | WP_083562421.1 or WP_083563245.1 | -
Guanosine-5'-triphosphate,3'-diphosphate diphosphatase | Guanosine 3'-diphosphate 5'-triphosphate + H2O => H+ + Phosphate + Guanosine 3',5'-bis(diphosphate) | cytosol | 3.6.1.40 | WP_083560471.1 | -
Hydroxymethylpyrimidine kinase (ATP) | 4-Amino-5-hydroxymethyl-2-methylpyrimidine + ATP => 4-Amino-2-methyl-5-phosphomethylpyrimidine + ADP + H+ | cytosol | 2.7.1.49 | WP_083561758.1 or WP_083561759.1 | -
Lipoyl(octanoyl) transferase | H+ + Octanoyl-ACP (n-C8:0ACP) => Acyl carrier protein + Octanoate (protein bound) | cytosol | - | WP_083561603.1 | -
3-methyl-2-oxobutanoate hydroxymethyltransferase | 3-Methyl-2-oxobutanoate + H2O + 5,10-Methylenetetrahydrofolate => 2-Dehydropantoate + 5,6,7,8-Tetrahydrofolate | cytosol | 2.1.2.11 | WP_083559516.1 | -
2-dehydropantoate 2-reductase | 2-Dehydropantoate + H+ + Nicotinamide adenine dinucleotide phosphate - reduced => Nicotinamide adenine dinucleotide phosphate + (R)-Pantoate | cytosol | 1.1.1.169 | WP_083559019.1 or WP_083561965.1 | -
NAD diphosphatase | H2O + Nicotinamide adenine dinucleotide => AMP + 2 H+ + NMN | cytosol | 3.6.1.9 | WP_083558958.1 or WP_083560417.1 | -
Nicotinamide-nucleotide adenylyltransferase | ATP + H+ + NMN => Nicotinamide adenine dinucleotide + Diphosphate | cytosol | 2.7.7.18 | WP_083559348.1 | -
NAD kinase | ATP + Nicotinamide adenine dinucleotide => ADP + H+ + Nicotinamide adenine dinucleotide phosphate | cytosol | 2.7.1.23 | WP_083562104.1 | -
NAD synthase (nh3) | ATP + Deamino-NAD+ + Ammonium => AMP + H+ + Nicotinamide adenine dinucleotide + Diphosphate | cytosol | 6.3.1.5 | WP_083560114.1 | -
Nmn hydrolysis | H2O + NMN => Phosphate + N Ribosylnicotinamide C11H15N2O5 | extracellular space | 3.1.3.5 | WP_083559141.1 | -
Naphthoate synthase | O-Succinylbenzoyl-CoA => Coenzyme A + 1,4-Dihydroxy-2-naphthoate | cytosol | 4.1.3.36 | WP_083559137.1 | -
Ribosylnicotinamide kinase | ATP + N Ribosylnicotinamide C11H15N2O5 => ADP + H+ + NMN | cytosol | 2.7.1.22 | WP_083562951.1 | -
Tyrosine lyase | S-Adenosyl-L-methionine + Nicotinamide adenine dinucleotide phosphate - reduced + L-Tyrosine => P-Cresol + 5'-Deoxyadenosine + Dehydroglycine + H+ + L-Methionine + Nicotinamide adenine dinucleotide phosphate | cytosol | 4.1.99.19 | WP_083563400.1 | -

Genes: WP_083561217.1, WP_083562468.1, WP_083562469.1, WP_083562916.1, WP_083560959.1, WP_083563050.1, WP_083562126.1, WP_083560028.1, WP_083562577.1, WP_083559514.1, WP_083561783.1, WP_083559062.1, WP_083559047.1, WP_083563257.1, WP_083563526.1, WP_083559048.1, WP_083562936.1, WP_083562751.1, WP_083563133.1, WP_083561332.1, WP_083563296.1, WP_083562372.1, WP_083562573.1, WP_083561314.1, WP_083562056.1, WP_083563128.1, WP_083559108.1, WP_083559041.1, WP_083558933.1, WP_083559438.1, WP_083561326.1, WP_083563334.1, WP_083563427.1, WP_083563436.1, WP_083560150.1, WP_083560146.1, WP_083559019.1, WP_083561965.1, WP_083561240.1, WP_083559042.1, WP_083563324.1, WP_083559145.1, WP_083562878.1, WP_083561657.1, WP_083559440.1, WP_083561289.1, WP_083561760.1, WP_083562731.1, WP_083563245.1, WP_083562421.1, WP_083561640.1, WP_083563505.1, WP_083559211.1, WP_083560942.1, WP_083563030.1, WP_083563370.1, WP_083561726.1, WP_083558961.1, WP_083559804.1, WP_083561787.1, WP_083563158.1, WP_083560471.1, WP_083563251.1, WP_083563278.1, WP_083560840.1, WP_083561758.1, WP_083561759.1, WP_083560993.1, WP_083558980.1, WP_083558981.1, WP_083558979.1, WP_083558982.1, WP_083561603.1, WP_083562232.1, WP_083558974.1, WP_083561225.1, WP_083561226.1, WP_083559516.1, WP_083560732.1, WP_083563502.1, WP_083558958.1, WP_083560417.1, WP_083562104.1, WP_083560114.1, WP_083559348.1, WP_083559141.1, WP_083560960.1, WP_083559137.1, WP_083559447.1, WP_083558940.1, WP_083563055.1, WP_083560992.1, WP_083559431.1, WP_083561179.1, WP_083561742.1, WP_083559644.1, WP_083560442.1, WP_083563387.1, WP_083563439.1, WP_083563503.1, WP_083563369.1, WP_083562583.1, WP_083562572.1, WP_083562575.1, WP_083562951.1, WP_083559031.1, WP_083559032.1, WP_083559033.1, WP_083559034.1, WP_083561004.1, WP_083562875.1, WP_083559044.1, WP_083562568.1, WP_083563400.1, WP_083561242.1, WP_083560836.1, WP_083560538.1, WP_083560838.1, WP_083563292.1